pyrimidine salvage pathway

Organism: Zea mays M162W
Source: MaizeGDB_E2P2_M162W E2P2 pathway table (computationally predicted pathway/genome database)

Reactions in order:
1. uridine + H2O => D-ribofuranose + uracil (EC 3.2.2.3; URIDINE-NUCLEOSIDASE-RXN)
   enzyme: uridine nucleosidase, encoded by Zm00033ab041540, Zm00033ab186070, Zm00033ab204380, Zm00033ab255060
   follows step 3
2. 5-phospho-α-D-ribose 1-diphosphate + uracil => diphosphate + UMP (EC 2.4.2.9; URACIL-PRIBOSYLTRANS-RXN)
   enzyme: uracil phosphoribosyltransferase, encoded by Zm00033ab038520, Zm00033ab107870, Zm00033ab222590, Zm00033ab242390, Zm00033ab307080, Zm00033ab435970
3. UMP + H2O => uridine + phosphate (EC 3.1.3.5; RXNQT-4150)
   enzyme: 5'-nucleotidase, encoded by Zm00033ab062250, Zm00033ab164360, Zm00033ab231080, Zm00033ab332520, Zm00033ab382880
   follows step 4
4. uridine + GTP => H+ + UMP + GDP (EC 2.7.1.48; URKI-RXN)
   enzyme: uridine/cytidine kinase, encoded by Zm00033ab038520, Zm00033ab107870, Zm00033ab142790, Zm00033ab222590, Zm00033ab242390, Zm00033ab267080, Zm00033ab445320

Genes (18): Zm00033ab041540, Zm00033ab186070, Zm00033ab204380, Zm00033ab255060, Zm00033ab038520, Zm00033ab107870, Zm00033ab222590, Zm00033ab242390, Zm00033ab307080, Zm00033ab435970, Zm00033ab062250, Zm00033ab164360, Zm00033ab231080, Zm00033ab332520, Zm00033ab382880, Zm00033ab142790, Zm00033ab267080, Zm00033ab445320

Identifier: PWYQT-4445
Pathway class: Pyrimidine Nucleotide Biosynthesis
Linked pathways: 5-phospho-α-D-ribose 1-diphosphate -> PRPP biosynthesis; UMP -> UMP biosynthesis I

Summary (from the reference record of this pathway):
General background: Pyrimidine nucleotide are essential compounds required in a plethora of metabolic events that ensure normal growth, development and reproduction of plants [PMID 16669783]. As true for the nucleotides fabricated in the superpathway of purine nucleotides de novo biosynthesis I pyrimidines are produced in a energy consuming biosynthetic pathway (see UMP biosynthesis), hence plants have developed ways to recycle nucleosides and components in metabolic low-cost pathways such as in the pyrimidine salvage pathway (this pathway). It appears that a tight correlation exists in plants which connects pyrimidine de novo biosynthesis and salvage pathway in a coordinately regulated manner [PMID 15820655]. When cells are at rest the demand for nucleotides can be generally satisfied by reusing preformed nucleosides and bases through the corresponding salvage pathways. It has also been reported that in time of high requisition such as germination, pollen tube growth, flowering, and seed set the salvage pathway appears to be the preferred source for nucleotide production during the first few hours which only later on switches over to the de novo biosynthesis of pyrimidine nucleotides [PMID 14977572]. About the pathway: Uridine 5'-monophosphate (UMP) is the end product of the de novo biosynthesis. UMP can be recycled via two compounds involved in pyrimidine metabolism, i.e. the base uracil and the nucleoside uridine. Uracil is the only base that can be directly reused whereas pyrimidine nucleosides such as uridine and cytidine are restored to their corresponding nucleotides UMP and CMP, respectively [PMID 5075284]. The only enzyme that has been functionally characterized in the Arabidopsis pathway is the bi-functional uridine kinase/ uracil phosphoribosyltransferase (AtUK/UPRT1). The uridine kinase activity was found in the N-terminal region of the gene whereas the uracil phosphoribosyltransferase activity was located in the C-terminal region. The molecular function of UK, i.e. catalyzing the formation of uridine 5'-monophosphate (UMP) from uridine and adenine 5'-triphosphate (ATP) and UPRT, i.e. catalyzing the formation of UMP from uracil and phosphoribosyl-α-1-pyrophosphate (PRPP), respectively was confirmed in mutants and double mutants of E. coli [PMID 17143579]. It has been shown that certain enzymes involved in salvage pathways e.g. uracil phosphoribosyltransferase (UPRT) exist in small gene families in plants with the isoforms being differentially expressed either in the cytosol or plastids [PMID 15806101] [PMID 14593172]. The two other enzymes of the Arabidopsis pyrimidine salvage pathway, i.e. the pyrimidin specific 5'-nucleotidase (EC 3.1.3.5) and the uridine nucleosidase (EC 3.2.2.3) have not yet been cloned and remain to be characterized.
